Carbohydrate-active enzymes of one genome, by CAZy family (locus or protein name [GenBank protein]).
Glycoside Hydrolases (GH) in 44 proteins; GlycosylTransferases (GT) in 32 proteins; Polysaccharide Lyases (PL) in 1 proteins; Carbohydrate Esterases (CE) in 1 proteins; Auxiliary Activitys (AA) in 3 proteins; Carbohydrate-Binding Modules (CBM) in 12 proteins

GH1
  ACE8TB_11525 [XHE41917.1]
  ACE8TB_04860 [XHE41595.1]
  ACE8TB_02540 [XHE41169.1]
  ACE8TB_10755 [XHE40379.1]
  ACE8TB_12270 [XHE40639.1]
  ACE8TB_06565 [XHE39614.1]
  ACE8TB_09910 [XHE40228.1]
  ACE8TB_02605 [XHE41182.1]
  ACE8TB_06810 [XHE39659.1]
  ACE8TB_04280 [XHE41483.1]
  ACE8TB_08280 [XHE39931.1]
GH4
  ACE8TB_08285 [XHE39932.1]
GH13
  ACE8TB_11275 [XHE40476.1]
  ACE8TB_06105 [XHE41831.1]
  ACE8TB_01340 (TreC) [XHE40944.1]
GH18+CBM12
  ACE8TB_09665 [XHE40180.1]
  ACE8TB_03740 [XHE41398.1]
GH20
  ACE8TB_04830 [XHE41590.1]
GH23
  ACE8TB_09585 [XHE40164.1]
  ACE8TB_04440 [XHE41515.1]
GH25
  ACE8TB_03590 [XHE41370.1]
GH29
  ACE8TB_01865 [XHE41043.1]
  ACE8TB_04820 [XHE41588.1]
  ACE8TB_04840 [XHE41592.1]
GH32
  ACE8TB_04565 [XHE41538.1]
GH35
  ACE8TB_02435 [XHE41150.1]
GH38
  ACE8TB_10555 [XHE40346.1]
GH65
  ACE8TB_01195 [XHE40917.1]
GH73
  ACE8TB_05080 [XHE41636.1]
  ACE8TB_01315 [XHE40939.1]
GH73+CBM50
  ACE8TB_05680 [XHE41751.1]
GH73+CBM50+CBM50+CBM50+CBM50+CBM50+CBM50
  ACE8TB_11590 [XHE40535.1]
GH78
  ACE8TB_01570 [XHE40985.1]
  ACE8TB_01550 [XHE40981.1]
GH85+CBM32
  ACE8TB_09070 [XHE40075.1]
GH92
  ACE8TB_10570 [XHE41912.1]
GH123
  ACE8TB_06800 [XHE39657.1]
GH125
  ACE8TB_10560 [XHE40347.1]
GH170
  ACE8TB_02560 [XHE41173.1]
  ACE8TB_06580 [XHE39617.1]
  ACE8TB_02755 [XHE41211.1]
  ACE8TB_05605 [XHE41736.1]
GHnc
  ACE8TB_02180 [XHE41104.1]
GT1
  ACE8TB_10905 (PssE) [XHE40406.1]
GT2
  ACE8TB_07395 [XHE39773.1]
  ACE8TB_03620 [XHE41376.1]
  ACE8TB_11150 (fragment) [XHE40451.1]
  ACE8TB_03605 [XHE41373.1]
  ACE8TB_10955 [XHE40415.1]
  ACE8TB_11155 [XHE40452.1]
  ACE8TB_11130 [XHE40447.1]
  ACE8TB_03510 [XHE41355.1]
  ACE8TB_02300 [XHE41126.1]
  ACE8TB_07235 [XHE39742.1]
  ACE8TB_10890 [XHE40403.1]
  ACE8TB_11075 [XHE40436.1]
  ACE8TB_03520 [XHE41357.1]
  ACE8TB_03580 [XHE41368.1]
GT2+GT2
  ACE8TB_03570 [XHE41366.1]
GT4
  ACE8TB_03835 [XHE41415.1]
  ACE8TB_08160 [XHE39914.1]
  ACE8TB_03830 [XHE41414.1]
GT8
  ACE8TB_06505 [XHE39604.1]
  ACE8TB_06500 [XHE39603.1]
GT28
  ACE8TB_03345 (MurG) [XHE41324.1]
GT32
  ACE8TB_10900 [XHE40405.1]
GT51
  ACE8TB_08320 [XHE39939.1]
  ACE8TB_10540 [XHE40343.1]
  ACE8TB_05725 [XHE41759.1]
GT119
  ACE8TB_06385 [XHE39580.1]
  ACE8TB_02325 [XHE41130.1]
  ACE8TB_04385 [XHE41504.1]
  ACE8TB_05245 [XHE41667.1]
GTnc
  ACE8TB_03515 [XHE41356.1]
  ACE8TB_10910 (PssD) (fragment) [XHE40407.1]
CE9
  ACE8TB_04990 (NagA) [XHE41619.1]
AA10
  ACE8TB_09680 [XHE40183.1]
  ACE8TB_03745 [XHE41399.1]
  ACE8TB_09675 [XHE40182.1]
CBM5
  ACE8TB_09095 [XHE40080.1]
CBM32+PL8
  ACE8TB_03790 [XHE41407.1]
CBM34+GH13
  ACE8TB_06265 [XHE39557.1]
CBM50
  ACE8TB_05390 [XHE41694.1]
  ACE8TB_10155 [XHE40275.1]
  ACE8TB_04960 [XHE41614.1]
  ACE8TB_04540 [XHE41533.1]

This is Enterococcus hirae 726p.